Peptide metabolism in Citrobacter rodentium ICC168
Subsystem of AGORA2 Citrobacter rodentium ICC168, a genome-scale metabolic model of Citrobacter rodentium ICC168, version 2.01. It holds 18 reactions and 9 genes.

1. Hydrolysis of L-alanyl-L-aspartate, EC 3.4.11.23
   L-alanyl-L-aspartate + H2O <=> L-alanine + L-aspartate  (cytosol)
   Genes: ROD_RS00865 or ROD_RS16415 or ROD_RS13825 or ROD_RS05110 or ROD_RS01695 or ROD_RS04235 or ROD_RS12190 or (ROD_RS10400 or ROD_RS12020 or ROD_RS04235)

2. Hydrolysis of L-alanyl-L-glutamine, EC 3.4.11.23
   L-alanyl-L-glutamine + H2O <=> L-alanine + L-glutamine  (cytosol)
   Genes: ROD_RS00865 or ROD_RS16415 or ROD_RS13825 or ROD_RS05110 or ROD_RS01695 or ROD_RS04235 or ROD_RS12190 or (ROD_RS04235 or ROD_RS12020 or ROD_RS10400)

3. Hydrolysis of L-alanyl-L-glutamate, EC 3.4.11.23
   L-alanyl-L-glutamate + H2O <=> L-alanine + L-glutamate  (cytosol)
   Genes: ROD_RS00865 or ROD_RS16415 or ROD_RS13825 or ROD_RS05110 or ROD_RS01695 or ROD_RS04235 or ROD_RS12190 or (ROD_RS04235 or ROD_RS12020 or ROD_RS10400)

4. Hydrolysis of L-alanylglycine, EC 3.4.11.23
   L-alanylglycine + H2O <=> L-alanine + Glycine  (cytosol)
   Genes: ROD_RS00865 or ROD_RS16415 or ROD_RS13825 or ROD_RS05110 or ROD_RS01695 or ROD_RS04235 or ROD_RS12190 or (ROD_RS04235 or ROD_RS10400 or ROD_RS12020)

5. Hydrolysis of L-alanyl-L-histidine, EC 3.4.11.23
   L-alanyl-L-histidine + H2O <=> L-alanine + L-histidine  (cytosol)
   Genes: ROD_RS00865 or ROD_RS16415 or ROD_RS13825 or ROD_RS05110 or ROD_RS01695 or ROD_RS04235 or ROD_RS12190 or (ROD_RS10400 or ROD_RS12020 or ROD_RS04235)

6. Hydrolysis of L-alanyl-L-leucine, EC 3.4.11.23
   L-alanyl-L-leucine + H2O <=> L-alanine + L-leucine  (cytosol)
   Genes: ROD_RS00865 or ROD_RS16415 or ROD_RS13825 or ROD_RS05110 or ROD_RS01695 or ROD_RS04235 or ROD_RS12190 or (ROD_RS04235 or ROD_RS10400 or ROD_RS12020)

7. Hydrolysis of L-alanyl-L-threonine, EC 3.4.11.23
   L-alanyl-L-threonine + H2O <=> L-alanine + L-threonine  (cytosol)
   Genes: ROD_RS00865 or ROD_RS16415 or ROD_RS13825 or ROD_RS05110 or ROD_RS01695 or ROD_RS04235 or ROD_RS12190 or (ROD_RS04235 or ROD_RS12020 or ROD_RS10400)

8. Hydrolysis of L-methionyl-L-alanine, EC 3.4.11.23
   H2O + L-methionyl-L-alanine <=> L-alanine + L-methionine  (cytosol)
   Genes: ROD_RS00865 or ROD_RS16415 or ROD_RS13825 or ROD_RS05110 or ROD_RS01695 or ROD_RS04235 or ROD_RS12190 or (ROD_RS12020 or ROD_RS10400 or ROD_RS04235)

9. Hydrolysis of Glycyl-L-methionine, EC 3.4.11.23
   Glycyl-L-methionine + H2O <=> Glycine + L-methionine  (cytosol)
   Genes: ROD_RS00865 or ROD_RS16415 or ROD_RS13825 or ROD_RS05110 or ROD_RS01695 or ROD_RS04235 or ROD_RS12190 or (ROD_RS04235 or ROD_RS12020 or ROD_RS10400)

10. Hydrolysis of Glycyl-L-asparagine, EC 3.4.11.23
   Glycyl-L-asparagine + H2O <=> L-asparagine + Glycine  (cytosol)
   Genes: ROD_RS00865 or ROD_RS16415 or ROD_RS13825 or ROD_RS05110 or ROD_RS01695 or ROD_RS04235 or ROD_RS12190 or (ROD_RS12020 or ROD_RS10400 or ROD_RS04235)

11. Hydrolysis of Glycyl-L-aspartate, EC 3.4.11.23
   Glycyl-L-aspartate + H2O <=> L-aspartate + Glycine  (cytosol)
   Genes: ROD_RS00865 or ROD_RS16415 or ROD_RS13825 or ROD_RS05110 or ROD_RS01695 or ROD_RS04235 or ROD_RS12190 or (ROD_RS04235 or ROD_RS12020 or ROD_RS10400)

12. Hydrolysis of Glycyl-L-glutamine, EC 3.4.11.23
   Glycyl-L-glutamine + H2O <=> L-glutamine + Glycine  (cytosol)
   Genes: ROD_RS00865 or ROD_RS16415 or ROD_RS13825 or ROD_RS05110 or ROD_RS01695 or ROD_RS04235 or ROD_RS12190 or (ROD_RS12020 or ROD_RS10400 or ROD_RS04235)

13. Hydrolysis of Glycyl-L-glutamate, EC 3.4.11.23
   Glycyl-L-glutamate + H2O <=> L-glutamate + Glycine  (cytosol)
   Genes: ROD_RS00865 or ROD_RS16415 or ROD_RS13825 or ROD_RS05110 or ROD_RS01695 or ROD_RS04235 or ROD_RS12190 or (ROD_RS10400 or ROD_RS12020 or ROD_RS04235)

14. Hydrolysis of Glycylleucine, EC 3.4.11.2
   Glycylleucine + H2O <=> Glycine + L-leucine  (cytosol)
   Genes: ROD_RS00865 or ROD_RS16415 or ROD_RS13825 or ROD_RS05110 or ROD_RS01695 or ROD_RS04235 or ROD_RS12190 or (ROD_RS04235 or ROD_RS10400 or ROD_RS12020)

15. Hydrolysis of Glycylphenylalanine, EC 3.4.11.2
   Glycylphenylalanine + H2O <=> Glycine + L-phenylalanine  (cytosol)
   Genes: ROD_RS00865 or ROD_RS16415 or ROD_RS13825 or ROD_RS05110 or ROD_RS01695 or ROD_RS04235 or ROD_RS12190 or (ROD_RS04235 or ROD_RS12020 or ROD_RS10400)

16. Hydrolysis of Prolylglycine, EC 3.4.13.18
   Glycylproline + H2O <=> Glycine + L-proline  (cytosol)
   Genes: ROD_RS00865 or ROD_RS16415 or ROD_RS13825 or ROD_RS05110 or ROD_RS01695 or ROD_RS04235 or ROD_RS12190 or (ROD_RS04235 or ROD_RS12020 or ROD_RS10400)

17. Hydrolysis of Glycyl-L-tyrosine, EC 3.4.11.23
   Glycyl-L-tyrosine + H2O <=> Glycine + L-tyrosine  (cytosol)
   Genes: ROD_RS00865 or ROD_RS16415 or ROD_RS13825 or ROD_RS05110 or ROD_RS01695 or ROD_RS04235 or ROD_RS12190 or (ROD_RS04235 or ROD_RS12020 or ROD_RS10400)

18. Gly-Cys aminopeptidase
   Gly-Cys + H2O => L-cysteine + Glycine  (cytosol)
   Genes: ROD_RS00865 or ROD_RS16415 or ROD_RS13825 or ROD_RS05110 or ROD_RS01695 or ROD_RS04235 or ROD_RS12190 or (ROD_RS10400 or ROD_RS12020 or ROD_RS04235)

Genes: ROD_RS00865, ROD_RS16415, ROD_RS13825, ROD_RS05110, ROD_RS01695, ROD_RS04235, ROD_RS12190, ROD_RS10400, ROD_RS12020